EMBL GEMs Salinicola socius SMB35: Cell Envelope Biosynthesis
Organism: Salinicola socius SMB35
113 reactions and 58 genes.
The model file names no subsystems; reactions are grouped by the subsystem or pathway that their identifiers have in BiGG, VMH, KEGG or MetaCyc, so a group may be only a fragment of its pathway.

1. 3-oxoacyl-[acyl-carrier-protein] reductase (n-C4:0) (3OAR40), EC 1.1.1.100
   Acetoacetyl-ACP + H+ + NADPH ⇌ (3R)-3-Hydroxyacyl-[acyl-carrier protein] + NADP+  (cytosol)
   Genes: WP_075568487.1 or WP_075568906.1 or WP_075569256.1 or WP_075569372.1 or WP_075569542.1 or WP_075571525.1

2. 3-hydroxyacyl-[acyl-carrier-protein] dehydratase (n-C4:0) (3HAD40), EC 4.2.1.58
   (3R)-3-Hydroxyacyl-[acyl-carrier protein] → But-2-enoyl-[acyl-carrier protein] + H2O  (cytosol)
   Genes: WP_075568166.1 or WP_075570225.1 or WP_083941356.1

3. Enoyl-[acyl-carrier-protein] reductase (NADH) (n-C4:0) (EAR40x), EC 2.3.1.-
   But-2-enoyl-[acyl-carrier protein] + H+ + NADH → Butyryl-ACP (n-C4:0ACP) + NAD+  (cytosol)
   Genes: WP_075570458.1

4. 3-oxoacyl-[acyl-carrier-protein] synthase (n-C6:0) (3OAS60), EC 2.3.1.86
   Butyryl-ACP (n-C4:0ACP) + H+ + Malonyl-[acyl-carrier protein] → 3-Oxohexanoyl-[acyl-carrier protein] + Acyl carrier protein + CO2  (cytosol)
   Genes: WP_075568119.1 or WP_075568380.1 or WP_075568874.1 or WP_075570226.1 or WP_075570510.1

5. 3-oxoacyl-[acyl-carrier-protein] reductase (n-C6:0) (3OAR60), EC 2.3.1.86
   3-Oxohexanoyl-[acyl-carrier protein] + H+ + NADPH ⇌ (R)-3-Hydroxyhexanoyl-[acyl-carrier protein] + NADP+  (cytosol)
   Genes: WP_075568487.1 or WP_075568906.1 or WP_075569256.1 or WP_075569372.1 or WP_075569542.1 or WP_075571525.1

6. 3-hydroxyacyl-[acyl-carrier-protein] dehydratase (n-C6:0) (3HAD60), EC 4.2.1.59
   (R)-3-Hydroxyhexanoyl-[acyl-carrier protein] → H2O + Trans-Hex-2-enoyl-[acyl-carrier protein]  (cytosol)
   Genes: WP_075568166.1 or WP_075570225.1 or WP_083941356.1

7. Enoyl-[acyl-carrier-protein] reductase (NADH) (n-C6:0) (EAR60x), EC 2.3.1.-
   H+ + NADH + Trans-Hex-2-enoyl-[acyl-carrier protein] → Hexanoyl-ACP (n-C6:0ACP) + NAD+  (cytosol)
   Genes: WP_075570458.1

8. 3-oxoacyl-[acyl-carrier-protein] synthase (n-C8:0) (3OAS80), EC 2.3.1.86
   H+ + Hexanoyl-ACP (n-C6:0ACP) + Malonyl-[acyl-carrier protein] → 3-Oxooctanoyl-[acyl-carrier protein] + Acyl carrier protein + CO2  (cytosol)
   Genes: WP_075568119.1 or WP_075568380.1 or WP_075568874.1 or WP_075570226.1 or WP_075570510.1

9. 3-oxoacyl-[acyl-carrier-protein] reductase (n-C8:0) (3OAR80), EC 2.3.1.86
   3-Oxooctanoyl-[acyl-carrier protein] + H+ + NADPH ⇌ (R)-3-Hydroxyoctanoyl-[acyl-carrier protein] + NADP+  (cytosol)
   Genes: WP_075568487.1 or WP_075568906.1 or WP_075569256.1 or WP_075569372.1 or WP_075569542.1 or WP_075571525.1

10. 3-hydroxyacyl-[acyl-carrier-protein] dehydratase (n-C8:0) (3HAD80), EC 4.2.1.59
   (R)-3-Hydroxyoctanoyl-[acyl-carrier protein] → H2O + Trans-Oct-2-enoyl-[acyl-carrier protein]  (cytosol)
   Genes: WP_075568166.1 or WP_075570225.1 or WP_083941356.1

11. Enoyl-[acyl-carrier-protein] reductase (NADH) (n-C8:0) (EAR80x), EC 2.3.1.-
   H+ + NADH + Trans-Oct-2-enoyl-[acyl-carrier protein] → NAD+ + Octanoyl-ACP (n-C8:0ACP)  (cytosol)
   Genes: WP_075570458.1

12. 3-oxoacyl-[acyl-carrier-protein] synthase (n-C10:0) (3OAS100), EC 2.3.1.86
   H+ + Malonyl-[acyl-carrier protein] + Octanoyl-ACP (n-C8:0ACP) → 3-Oxodecanoyl-[acyl-carrier protein] + Acyl carrier protein + CO2  (cytosol)
   Genes: WP_075568119.1 or WP_075568380.1 or WP_075568874.1 or WP_075570226.1 or WP_075570510.1

13. 3-oxoacyl-[acyl-carrier-protein] reductase (n-C10:0) (3OAR100), EC 2.3.1.86
   3-Oxodecanoyl-[acyl-carrier protein] + H+ + NADPH ⇌ (R)-3-Hydroxydecanoyl-[acyl-carrier protein] + NADP+  (cytosol)
   Genes: WP_075568487.1 or WP_075568906.1 or WP_075569256.1 or WP_075569372.1 or WP_075569542.1 or WP_075571525.1

14. 3-hydroxyacyl-[acyl-carrier-protein] dehydratase (n-C10:0) (3HAD100), EC 4.2.1.59
   (R)-3-Hydroxydecanoyl-[acyl-carrier protein] → H2O + Trans-Dec-2-enoyl-[acyl-carrier protein]  (cytosol)
   Genes: WP_075568166.1 or WP_075570225.1 or WP_083941356.1

15. Enoyl-[acyl-carrier-protein] reductase (NADH) (n-C10:0) (EAR100x), EC 2.3.1.-
   H+ + NADH + Trans-Dec-2-enoyl-[acyl-carrier protein] → Decanoyl-ACP (n-C10:0ACP) + NAD+  (cytosol)
   Genes: WP_075570458.1

16. 3-oxoacyl-[acyl-carrier-protein] synthase (n-C12:0) (3OAS120), EC 2.3.1.86
   Decanoyl-ACP (n-C10:0ACP) + H+ + Malonyl-[acyl-carrier protein] → 3-Oxododecanoyl-[acyl-carrier protein] + Acyl carrier protein + CO2  (cytosol)
   Genes: WP_075568119.1 or WP_075568380.1 or WP_075568874.1 or WP_075570226.1 or WP_075570510.1

17. 3-oxoacyl-[acyl-carrier-protein] reductase (n-C12:0) (3OAR120), EC 2.3.1.86
   3-Oxododecanoyl-[acyl-carrier protein] + H+ + NADPH ⇌ (R)-3-Hydroxydodecanoyl-[acyl-carrier protein] + NADP+  (cytosol)
   Genes: WP_075568487.1 or WP_075568906.1 or WP_075569256.1 or WP_075569372.1 or WP_075569542.1 or WP_075571525.1

18. 3-hydroxyacyl-[acyl-carrier-protein] dehydratase (n-C12:0) (3HAD120), EC 4.2.1.59
   (R)-3-Hydroxydodecanoyl-[acyl-carrier protein] → H2O + Trans-Dodec-2-enoyl-[acyl-carrier protein]  (cytosol)
   Genes: WP_075568166.1 or WP_075570225.1 or WP_083941356.1

19. Enoyl-[acyl-carrier-protein] reductase (NADH) (n-C12:0) (EAR120x), EC 2.3.1.-
   H+ + NADH + Trans-Dodec-2-enoyl-[acyl-carrier protein] → Dodecanoyl-ACP (n-C12:0ACP) + NAD+  (cytosol)
   Genes: WP_075570458.1

20. 3-oxoacyl-[acyl-carrier-protein] synthase (n-C14:0) (3OAS140), EC 2.3.1.86
   Dodecanoyl-ACP (n-C12:0ACP) + H+ + Malonyl-[acyl-carrier protein] → 3-Oxotetradecanoyl-[acyl-carrier protein] + Acyl carrier protein + CO2  (cytosol)
   Genes: WP_075568119.1 or WP_075568380.1 or WP_075568874.1 or WP_075570226.1 or WP_075570510.1

21. 3-oxoacyl-[acyl-carrier-protein] reductase (n-C14:0) (3OAR140), EC 2.3.1.86
   3-Oxotetradecanoyl-[acyl-carrier protein] + H+ + NADPH ⇌ (R)-3-Hydroxytetradecanoyl-[acyl-carrier protein] + NADP+  (cytosol)
   Genes: WP_075568487.1 or WP_075568906.1 or WP_075569256.1 or WP_075569372.1 or WP_075569542.1 or WP_075571525.1

22. 3-hydroxyacyl-[acyl-carrier-protein] dehydratase (n-C14:0) (3HAD140), EC 4.2.1.59
   (R)-3-Hydroxytetradecanoyl-[acyl-carrier protein] → H2O + Trans-Tetradec-2-enoyl-[acyl-carrier protein]  (cytosol)
   Genes: WP_075568166.1 or WP_075570225.1 or WP_083941356.1

23. Enoyl-[acyl-carrier-protein] reductase (NADH) (n-C14:0) (EAR140x), EC 2.3.1.-
   H+ + NADH + Trans-Tetradec-2-enoyl-[acyl-carrier protein] → Myristoyl-ACP (n-C14:0ACP) + NAD+  (cytosol)
   Genes: WP_075570458.1

24. 3-oxoacyl-[acyl-carrier-protein] synthase (n-C16:0) (3OAS160), EC 2.3.1.86
   H+ + Malonyl-[acyl-carrier protein] + Myristoyl-ACP (n-C14:0ACP) → 3-Oxohexadecanoyl-[acyl-carrier protein] + Acyl carrier protein + CO2  (cytosol)
   Genes: WP_075568119.1 or WP_075568380.1 or WP_075568874.1 or WP_075570226.1 or WP_075570510.1

25. 3-oxoacyl-[acyl-carrier-protein] reductase (n-C16:0) (3OAR160), EC 2.3.1.86
   3-Oxohexadecanoyl-[acyl-carrier protein] + H+ + NADPH ⇌ R-3-hydroxypalmitoyl-[acyl-carrier protein] + NADP+  (cytosol)
   Genes: WP_075568487.1 or WP_075568906.1 or WP_075569256.1 or WP_075569372.1 or WP_075569542.1 or WP_075571525.1

26. 3-hydroxyacyl-[acyl-carrier-protein] dehydratase (n-C16:0) (3HAD160), EC 4.2.1.59
   R-3-hydroxypalmitoyl-[acyl-carrier protein] → H2O + Trans-Hexadec-2-enoyl-[acyl-carrier protein]  (cytosol)
   Genes: WP_075568166.1 or WP_075570225.1 or WP_083941356.1

27. Enoyl-[acyl-carrier-protein] reductase (NADH) (n-C16:0) (EAR160x), EC 1.3.1.9
   H+ + NADH + Trans-Hexadec-2-enoyl-[acyl-carrier protein] → NAD+ + Palmitoyl-ACP (n-C16:0ACP)  (cytosol)
   Genes: WP_075570458.1

28. 3-oxoacyl-[acyl-carrier-protein] synthase (n-C18:0) (3OAS180), EC 2.3.1.41
   H+ + Malonyl-[acyl-carrier protein] + Palmitoyl-ACP (n-C16:0ACP) → 3-Oxooctadecanoyl-[acyl-carrier protein] + Acyl carrier protein + CO2  (cytosol)
   Genes: WP_075568119.1 or WP_075568380.1 or WP_075568874.1 or WP_075570226.1 or WP_075570510.1

29. 3-oxoacyl-[acyl-carrier-protein] reductase (n-C18:0) (3OAR180), EC 1.1.1.100
   3-Oxooctadecanoyl-[acyl-carrier protein] + H+ + NADPH ⇌ (R)-3-Hydroxyoctadecanoyl-[acyl-carrier protein] + NADP+  (cytosol)
   Genes: WP_075568487.1 or WP_075568906.1 or WP_075569256.1 or WP_075569372.1 or WP_075569542.1 or WP_075571525.1

30. 3-hydroxyacyl-[acyl-carrier-protein] dehydratase (n-C18:0) (3HAD180), EC 4.2.1.61
   (R)-3-Hydroxyoctadecanoyl-[acyl-carrier protein] → H2O + Trans-octadec-2-enoyl-[acyl-carrier protein]  (cytosol)
   Genes: WP_075568166.1 or WP_075570225.1 or WP_083941356.1

31. Enoyl-[acyl-carrier-protein] reductase (NADH) (n-C18:0) (EAR180x), EC 1.3.1.9
   H+ + NADH + Trans-octadec-2-enoyl-[acyl-carrier protein] → NAD+ + Octadecanoyl-ACP (n-C18:0ACP)  (cytosol)
   Genes: WP_075570458.1

32. Acyl-[acyl-carrier-protein] synthetase (n-C14:0) (AACPS1), EC 6.2.1.20
   Acyl carrier protein + ATP + Tetradecanoate (n-C14:0) → AMP + Myristoyl-ACP (n-C14:0ACP) + Diphosphate  (cytosol)
   Genes: WP_075568251.1 or WP_075569620.1

33. Fatty-acyl-ACP hydrolase (FA140ACPHi), EC 3.1.2.14
   H2O + Myristoyl-ACP (n-C14:0ACP) → Acyl carrier protein + H+ + Tetradecanoate (n-C14:0)  (cytosol)
   Genes: WP_075568760.1

34. Acyl-[acyl-carrier-protein] synthetase  (n-C14:1) (AACPS2), EC 6.2.1.20
   Acyl carrier protein + ATP + Tetradecenoate (n-C14:1) → AMP + Diphosphate + Cis-tetradec-7-enoyl-[acyl-carrier protein] (n-C14:1)  (cytosol)
   Genes: WP_075568251.1 or WP_075569620.1

35. 3-oxoacyl-[acyl-carrier-protein] synthase (n-C16:1) (3OAS161), EC 2.3.1.41
   H+ + Malonyl-[acyl-carrier protein] + Cis-tetradec-7-enoyl-[acyl-carrier protein] (n-C14:1) → 3-oxo-cis-palm-9-eoyl-[acyl-carrier protein] + Acyl carrier protein + CO2  (cytosol)
   Genes: WP_075568119.1 or WP_075568380.1 or WP_075570226.1 or WP_075570510.1

36. 3-oxoacyl-[acyl-carrier-protein] reductase (n-C16:1) (3OAR161), EC 1.1.1.100
   3-oxo-cis-palm-9-eoyl-[acyl-carrier protein] + H+ + NADPH → (R)-3-hydroxy-cis-palm-9-eoyl-[acyl-carrier protein] + NADP+  (cytosol)
   Genes: WP_075568487.1 or WP_075568906.1 or WP_075569256.1 or WP_075569372.1 or WP_075569542.1 or WP_075571525.1

37. 3-hydroxyacyl-[acyl-carrier-protein] dehydratase (n-C16:1) (3HAD161), EC 4.2.1.61
   (R)-3-hydroxy-cis-palm-9-eoyl-[acyl-carrier protein] → H2O + Trans-3-cis-9-palmitoleoyl-[acyl-carrier protein]  (cytosol)
   Genes: WP_075568166.1 or WP_075570225.1 or WP_083941356.1

38. Enoyl-[acyl-carrier-protein] reductase (NADH) (n-C16:1) (EAR161x), EC 1.3.1.9
   H+ + NADH + Trans-3-cis-9-palmitoleoyl-[acyl-carrier protein] → Cis-hexadec-9-enoyl-[acyl-carrier protein] (n-C16:1) + NAD+  (cytosol)
   Genes: WP_075570458.1

39. 3-oxoacyl-[acyl-carrier-protein] synthase (n-C18:1) (3OAS181), EC 2.3.1.179
   H+ + Cis-hexadec-9-enoyl-[acyl-carrier protein] (n-C16:1) + Malonyl-[acyl-carrier protein] → 3-oxo-cis-vacc-11-enoyl-[acyl-carrier protein] + Acyl carrier protein + CO2  (cytosol)
   Genes: WP_075568119.1 or WP_075568380.1 or WP_075568874.1 or WP_075570226.1 or WP_075570510.1

40. 3-oxoacyl-[acyl-carrier-protein] reductase (n-C18:1) (3OAR181), EC 1.1.1.100
   3-oxo-cis-vacc-11-enoyl-[acyl-carrier protein] + H+ + NADPH → (R)-3-hydroxy-cis-vacc-11-enoyl-[acyl-carrier protein] + NADP+  (cytosol)
   Genes: WP_075568487.1 or WP_075568906.1 or WP_075569256.1 or WP_075569372.1 or WP_075569542.1 or WP_075571525.1

41. 3-hydroxyacyl-[acyl-carrier-protein] dehydratase (n-C18:1) (3HAD181), EC 4.2.1.61
   (R)-3-hydroxy-cis-vacc-11-enoyl-[acyl-carrier protein] → H2O + Trans-3-cis-11-vacceoyl-[acyl-carrier protein]  (cytosol)
   Genes: WP_075568166.1 or WP_075570225.1 or WP_083941356.1

42. Enoyl-[acyl-carrier-protein] reductase (NADH) (n-C18:1) (EAR181x), EC 1.3.1.9
   H+ + NADH + Trans-3-cis-11-vacceoyl-[acyl-carrier protein] → NAD+ + Cis-octadec-11-enoyl-[acyl-carrier protein] (n-C18:1)  (cytosol)
   Genes: WP_075570458.1

43. Acyl-[acyl-carrier-protein] synthetase  (n-C16:0) (AACPS3), EC 6.2.1.20
   Acyl carrier protein + ATP + Hexadecanoate (n-C16:0) → AMP + Palmitoyl-ACP (n-C16:0ACP) + Diphosphate  (cytosol)
   Genes: WP_075568251.1 or WP_075569620.1

44. Fatty-acyl-ACP hydrolase (FA160ACPHi), EC 3.1.2.14
   H2O + Palmitoyl-ACP (n-C16:0ACP) → Acyl carrier protein + H+ + Hexadecanoate (n-C16:0)  (cytosol)
   Genes: WP_075568760.1

45. Acyl-[acyl-carrier-protein] synthetase  (n-C16:1) (AACPS4)
   Acyl carrier protein + ATP + Hexadecenoate (n-C16:1) → AMP + Cis-hexadec-9-enoyl-[acyl-carrier protein] (n-C16:1) + Diphosphate  (cytosol)
   Genes: WP_075568251.1 or WP_075569620.1

46. Fatty-acyl-ACP hydrolase (FA161ACPHi), EC 3.1.2.14
   H2O + Cis-hexadec-9-enoyl-[acyl-carrier protein] (n-C16:1) → Acyl carrier protein + H+ + Hexadecenoate (n-C16:1)  (cytosol)
   Genes: WP_075568760.1

47. Acyl-[acyl-carrier-protein] synthetase  (n-C18:1) (AACPS5)
   Acyl carrier protein + ATP + Octadecenoate (n-C18:1) → AMP + Cis-octadec-11-enoyl-[acyl-carrier protein] (n-C18:1) + Diphosphate  (cytosol)
   Genes: WP_075568251.1 or WP_075569620.1

48. Acyl-[acyl-carrier-protein] synthetase  (n-C18:0) (AACPS6), EC 6.2.1.20
   Acyl carrier protein + ATP + Octadecanoate (n-C18:0) → AMP + Octadecanoyl-ACP (n-C18:0ACP) + Diphosphate  (cytosol)
   Genes: WP_075568251.1 or WP_075569620.1

49. Acyl-[acyl-carrier-protein] synthetase  (n-C12:0) (AACPS7), EC 6.2.1.
   Acyl carrier protein + ATP + Dodecanoate (n-C12:0) → AMP + Dodecanoyl-ACP (n-C12:0ACP) + Diphosphate  (cytosol)
   Genes: WP_075568251.1 or WP_075569620.1

50. Fatty-acyl-ACP hydrolase (FA120ACPHi), EC 3.1.2.21
   Dodecanoyl-ACP (n-C12:0ACP) + H2O → Acyl carrier protein + Dodecanoate (n-C12:0) + H+  (cytosol)
   Genes: WP_075568760.1

51. Acyl-[acyl-carrier-protein] synthetase  (n-C10:0) (AACPS8), EC 6.2.1.20
   Acyl carrier protein + ATP + Decanoate (n-C10:0) → AMP + Decanoyl-ACP (n-C10:0ACP) + Diphosphate  (cytosol)
   Genes: WP_075568251.1 or WP_075569620.1

52. Fatty-acyl-ACP hydrolase (FA100ACPHi), EC 3.1.2.21
   Decanoyl-ACP (n-C10:0ACP) + H2O → Acyl carrier protein + Decanoate (n-C10:0) + H+  (cytosol)
   Genes: WP_075568760.1

53. Acyl-[acyl-carrier-protein] synthetase  (n-C8:0) (AACPS9), EC 6.2.1.
   Acyl carrier protein + ATP + Octanoate (n-C8:0) → AMP + Octanoyl-ACP (n-C8:0ACP) + Diphosphate  (cytosol)
   Genes: WP_075568251.1 or WP_075569620.1

54. Fatty-acyl-ACP hydrolase (FA80ACPHi), EC 3.1.2.21
   H2O + Octanoyl-ACP (n-C8:0ACP) → Acyl carrier protein + H+ + Octanoate (n-C8:0)  (cytosol)
   Genes: WP_075568760.1

55. Fatty-acyl-ACP hydrolase (FA141ACPHi), EC 3.1.2.14
   H2O + Cis-tetradec-7-enoyl-[acyl-carrier protein] (n-C14:1) → Acyl carrier protein + H+ + Tetradecenoate (n-C14:1)  (cytosol)
   Genes: WP_075568760.1

56. Trans-2-decenoyl-ACP isomerase (T2DECAI)
   Trans-Dec-2-enoyl-[acyl-carrier protein] ⇌ Cis-dec-3-enoyl-[acyl-carrier protein] (n-C10:1)  (cytosol)
   Genes: WP_075570225.1

57. 3-oxoacyl-[acyl-carrier-protein] synthase (n-C12:1) (3OAS121), EC 2.3.1.41
   Cis-dec-3-enoyl-[acyl-carrier protein] (n-C10:1) + H+ + Malonyl-[acyl-carrier protein] → 3-oxo-cis-dodec-5-enoyl-[acyl-carrier protein] + Acyl carrier protein + CO2  (cytosol)
   Genes: WP_075568119.1 or WP_075568380.1 or WP_075570226.1 or WP_075570510.1

58. 3-oxoacyl-[acyl-carrier-protein] reductase (n-C12:1) (3OAR121), EC 1.1.1.100
   3-oxo-cis-dodec-5-enoyl-[acyl-carrier protein] + H+ + NADPH → (R)-3-hydroxy-cis-dodec-5-enoyl-[acyl-carrier protein] + NADP+  (cytosol)
   Genes: WP_075568487.1 or WP_075568906.1 or WP_075569256.1 or WP_075569372.1 or WP_075569542.1 or WP_075571525.1

59. 3-hydroxyacyl-[acyl-carrier-protein] dehydratase (n-C12:1) (3HAD121), EC 4.2.1.61
   (R)-3-hydroxy-cis-dodec-5-enoyl-[acyl-carrier protein] → H2O + Trans-3-cis-5-dodecenoyl-[acyl-carrier protein]  (cytosol)
   Genes: WP_075568166.1 or WP_075570225.1 or WP_083941356.1

60. Enoyl-[acyl-carrier-protein] reductase (NADH) (n-C12:1) (EAR121x), EC 1.3.1.9
   H+ + NADH + Trans-3-cis-5-dodecenoyl-[acyl-carrier protein] → Cis-dodec-5-enoyl-[acyl-carrier protein] (n-C12:1) + NAD+  (cytosol)
   Genes: WP_075570458.1

61. 3-oxoacyl-[acyl-carrier-protein] synthase (n-C14:1) (3OAS141), EC 2.3.1.41
   Cis-dodec-5-enoyl-[acyl-carrier protein] (n-C12:1) + H+ + Malonyl-[acyl-carrier protein] → 3-oxo-cis-myristol-7-eoyl-[acyl-carrier protein] + Acyl carrier protein + CO2  (cytosol)
   Genes: WP_075568119.1 or WP_075568380.1 or WP_075570226.1 or WP_075570510.1

62. 3-oxoacyl-[acyl-carrier-protein] reductase (n-C14:1) (3OAR141), EC 1.1.1.100
   3-oxo-cis-myristol-7-eoyl-[acyl-carrier protein] + H+ + NADPH → (R)-3-hydroxy-cis-myristol-7-eoyl-[acyl-carrier protein] + NADP+  (cytosol)
   Genes: WP_075568487.1 or WP_075568906.1 or WP_075569256.1 or WP_075569372.1 or WP_075569542.1 or WP_075571525.1

63. 3-hydroxyacyl-[acyl-carrier-protein] dehydratase (n-C14:1) (3HAD141), EC 4.2.1.61
   (R)-3-hydroxy-cis-myristol-7-eoyl-[acyl-carrier protein] → H2O + Trans-3-cis-7-myristoleoyl-[acyl-carrier protein]  (cytosol)
   Genes: WP_075568166.1 or WP_075570225.1 or WP_083941356.1

64. Enoyl-[acyl-carrier-protein] reductase (NADH) (n-C14:1) (EAR141x), EC 1.3.1.9
   H+ + NADH + Trans-3-cis-7-myristoleoyl-[acyl-carrier protein] → NAD+ + Cis-tetradec-7-enoyl-[acyl-carrier protein] (n-C14:1)  (cytosol)
   Genes: WP_075570458.1

65. D-alanine-D-alanine ligase (reversible) (ALAALAr), EC 6.3.2.4
   2 D-Alanine + ATP ⇌ ADP + D-Alanyl-D-alanine + H+ + Phosphate  (cytosol)
   Genes: WP_075570086.1

66. UDP-N-acetylmuramoyl-L-alanyl-D-glutamyl-meso-2,6-diaminopimeloyl-D-alanyl-D-alanine synthetase (UGMDDS), EC 6.3.2.10
   D-Alanyl-D-alanine + ATP + UDP-N-acetylmuramoyl-L-alanyl-D-gamma-glutamyl-meso-2,6-diaminopimelate → ADP + H+ + Phosphate + UDP-N-acetylmuramoyl-L-alanyl-D-glutamyl-meso-2,6-diaminopimeloyl-D-alanyl-D-alanine  (cytosol)
   Genes: WP_083941845.1

67. Phospho-N-acetylmuramoyl-pentapeptide-transferase (meso-2,6-diaminopimelate) (PAPPT3), EC 2.7.8.13
   Undecaprenyl phosphate + UDP-N-acetylmuramoyl-L-alanyl-D-glutamyl-meso-2,6-diaminopimeloyl-D-alanyl-D-alanine → Undecaprenyl-diphospho-N-acetylmuramoyl-L-alanyl-D-glutamyl-meso-2,6-diaminopimeloyl-D-alanyl-D-alanine + UMP  (cytosol)
   Genes: WP_075570569.1

68. UDP-N-acetylglucosamine-N-acetylmuramyl-(pentapeptide)pyrophosphoryl-undecaprenol N-acetylglucosamine transferase (UAGPT3), EC 2.4.1.227
   UDP-N-acetyl-D-glucosamine + Undecaprenyl-diphospho-N-acetylmuramoyl-L-alanyl-D-glutamyl-meso-2,6-diaminopimeloyl-D-alanyl-D-alanine → H+ + Undecaprenyl-diphospho-N-acetylmuramoyl-(N-acetylglucosamine)-L-ala-D-glu-meso-2,6-diaminopimeloyl-D-ala-D-ala + UDP  (cytosol)
   Genes: WP_075570568.1

69. Ethanolamine ammonia-lyase (ETHAAL), EC 4.3.1.7
   Ethanolamine → Acetaldehyde + Ammonium  (cytosol)
   Genes: WP_075568555.1 and WP_075568556.1

70. Fatty-acid-CoA ligase (decanoate transport via vectoral Co-A coupling) (FACOAL100t2pp)
   ATP [cytosol] + CoA [cytosol] + Decanoate (n-C10:0) [periplasm] + H+ [periplasm] → AMP [cytosol] + Decanoyl-CoA (n-C10:0CoA) [cytosol] + H+ [cytosol] + Diphosphate [cytosol]
   Genes: WP_075569620.1 or WP_075570511.1 or WP_075571328.1

71. Fatty-acid-CoA thioesterase (decanoate) (FACOAE100), EC 3.1.2.2
   Decanoyl-CoA (n-C10:0CoA) + H2O → CoA + Decanoate (n-C10:0) + H+  (cytosol)
   Genes: WP_075569276.1

72. Fatty-acid-CoA ligase (dodecanoate transport via vectoral Co-A coupling) (FACOAL120t2pp)
   ATP [cytosol] + CoA [cytosol] + Dodecanoate (n-C12:0) [periplasm] + H+ [periplasm] → AMP [cytosol] + Dodecanoyl-CoA (n-C12:0CoA) [cytosol] + H+ [cytosol] + Diphosphate [cytosol]
   Genes: WP_075569620.1 or WP_075570511.1 or WP_075571328.1

73. Fatty-acid-CoA thioesterase (dodecanoate) (FACOAE120), EC 3.1.2.2
   Dodecanoyl-CoA (n-C12:0CoA) + H2O → CoA + Dodecanoate (n-C12:0) + H+  (cytosol)
   Genes: WP_075569276.1

74. Fatty-acid-CoA ligase (tetradecanoate transport via vectoral Co-A coupling) (FACOAL140t2pp)
   ATP [cytosol] + CoA [cytosol] + H+ [periplasm] + Tetradecanoate (n-C14:0) [periplasm] → AMP [cytosol] + H+ [cytosol] + Diphosphate [cytosol] + Tetradecanoyl-CoA (n-C14:0CoA) [cytosol]
   Genes: WP_075569620.1 or WP_075570511.1 or WP_075571328.1

75. Fatty-acid-CoA thioesterase (tetradecanoate) (FACOAE140), EC 3.1.2.2
   H2O + Tetradecanoyl-CoA (n-C14:0CoA) → CoA + H+ + Tetradecanoate (n-C14:0)  (cytosol)
   Genes: WP_075569276.1 or WP_083941575.1

76. Fatty-acid-CoA ligase (tetradecenoate transport via vectoral Co-A coupling) (FACOAL141t2pp)
   ATP [cytosol] + CoA [cytosol] + H+ [periplasm] + Tetradecenoate (n-C14:1) [periplasm] → AMP [cytosol] + H+ [cytosol] + Diphosphate [cytosol] + Tetradecenoyl-CoA (n-C14:1CoA) [cytosol]
   Genes: WP_075569620.1 or WP_075571328.1

77. Fatty-acid-CoA thioesterase (tetradecenoate) (FACOAE141)
   H2O + Tetradecenoyl-CoA (n-C14:1CoA) → CoA + H+ + Tetradecenoate (n-C14:1)  (cytosol)
   Genes: WP_075569276.1

78. Fatty-acid-CoA ligase (hexadecanoate transport via vectoral Co-A coupling) (FACOAL160t2pp)
   ATP [cytosol] + CoA [cytosol] + H+ [periplasm] + Hexadecanoate (n-C16:0) [periplasm] → AMP [cytosol] + H+ [cytosol] + Palmitoyl-CoA (n-C16:0CoA) [cytosol] + Diphosphate [cytosol]
   Genes: WP_075569620.1 or WP_075570511.1 or WP_075571328.1

79. Fatty-acid-CoA thioesterase (hexadecanoate) (FACOAE160), EC 3.1.2.22
   H2O + Palmitoyl-CoA (n-C16:0CoA) → CoA + H+ + Hexadecanoate (n-C16:0)  (cytosol)
   Genes: WP_075569276.1 or WP_083941575.1

80. Fatty-acid-CoA ligase (hexadecenoate transport via vectoral Co-A coupling) (FACOAL161t2pp)
   ATP [cytosol] + CoA [cytosol] + H+ [periplasm] + Hexadecenoate (n-C16:1) [periplasm] → AMP [cytosol] + H+ [cytosol] + Hexadecenoyl-CoA (n-C16:1CoA) [cytosol] + Diphosphate [cytosol]
   Genes: WP_075569620.1 or WP_075571328.1

81. Fatty-acid-CoA thioesterase (hexadecenoate) (FACOAE161)
   H2O + Hexadecenoyl-CoA (n-C16:1CoA) → CoA + H+ + Hexadecenoate (n-C16:1)  (cytosol)
   Genes: WP_075569276.1 or WP_083941575.1

82. Fatty-acid-CoA ligase (octadecanoate transport via vectoral Co-A coupling) (FACOAL180t2pp)
   ATP [cytosol] + CoA [cytosol] + H+ [periplasm] + Octadecanoate (n-C18:0) [periplasm] → AMP [cytosol] + H+ [cytosol] + Diphosphate [cytosol] + Stearoyl-CoA (n-C18:0CoA) [cytosol]
   Genes: WP_075569620.1 or WP_075571328.1

83. Fatty-acid-CoA thioesterase (octadecanoate) (FACOAE180), EC 3.1.2.2
   H2O + Stearoyl-CoA (n-C18:0CoA) → CoA + H+ + Octadecanoate (n-C18:0)  (cytosol)
   Genes: WP_075569276.1

84. Fatty-acid-CoA ligase (octadecenoate transport via vectoral Co-A coupling) (FACOAL181t2pp)
   ATP [cytosol] + CoA [cytosol] + H+ [periplasm] + Octadecenoate (n-C18:1) [periplasm] → AMP [cytosol] + H+ [cytosol] + Octadecenoyl-CoA (n-C18:1CoA) [cytosol] + Diphosphate [cytosol]
   Genes: WP_075569620.1 or WP_075571328.1

85. Fatty-acid-CoA thioesterase (octadecenoate) (FACOAE181)
   H2O + Octadecenoyl-CoA (n-C18:1CoA) → CoA + H+ + Octadecenoate (n-C18:1)  (cytosol)
   Genes: WP_075569276.1

86. Fatty-acid-CoA ligase (hexanoate transport via vectoral Co-A coupling) (FACOAL60t2pp)
   ATP [cytosol] + CoA [cytosol] + H+ [periplasm] + Hexanoate (n-C6:0) [periplasm] → AMP [cytosol] + H+ [cytosol] + Hexanoyl-CoA (n-C6:0CoA) [cytosol] + Diphosphate [cytosol]
   Genes: WP_075569620.1 or WP_075570511.1 or WP_075571328.1

87. Fatty-acid-CoA thioesterase (hexanoate) (FACOAE60)
   H2O + Hexanoyl-CoA (n-C6:0CoA) → CoA + H+ + Hexanoate (n-C6:0)  (cytosol)
   Genes: WP_075569276.1

88. Fatty-acid-CoA ligase (octanoate transport via vectoral Co-A coupling) (FACOAL80t2pp)
   ATP [cytosol] + CoA [cytosol] + H+ [periplasm] + Octanoate (n-C8:0) [periplasm] → AMP [cytosol] + H+ [cytosol] + Octanoyl-CoA (n-C8:0CoA) [cytosol] + Diphosphate [cytosol]
   Genes: WP_075569620.1 or WP_075570511.1 or WP_075571328.1

89. Fatty-acid-CoA thioesterase (octanoate) (FACOAE80)
   H2O + Octanoyl-CoA (n-C8:0CoA) → CoA + H+ + Octanoate (n-C8:0)  (cytosol)
   Genes: WP_075569276.1

90. Glucosamine-1-phosphate N-acetyltransferase (G1PACT), EC 2.3.1.157
   Acetyl-CoA + D-Glucosamine 1-phosphate → N-Acetyl-D-glucosamine 1-phosphate + CoA + H+  (cytosol)
   Genes: WP_075570030.1

91. UDP-N-acetylglucosamine diphosphorylase (UAGDP), EC 2.7.7.23
   N-Acetyl-D-glucosamine 1-phosphate + H+ + UTP → Diphosphate + UDP-N-acetyl-D-glucosamine  (cytosol)
   Genes: WP_075570030.1

92. UDP-N-acetylglucosamine:undecaprenylphosphate N-acetylglucosamine -1-phosphate transferase (ACGAMT)
   UDP-N-acetyl-D-glucosamine + Undecaprenyl phosphate → UMP + Undecaprenyl diphospho N-acetyl-glucosamine  (cytosol)
   Genes: WP_075568483.1

93. UDP-N-acetylglucosamine 1-carboxyvinyltransferase (UAGCVT), EC 2.5.1.7
   Phosphoenolpyruvate + UDP-N-acetyl-D-glucosamine → Phosphate + UDP-N-acetyl-3-O-(1-carboxyvinyl)-D-glucosamine  (cytosol)
   Genes: WP_075570590.1

94. UDP-N-acetylenolpyruvoylglucosamine reductase (UAPGR), EC 1.3.1.98
   H+ + NADPH + UDP-N-acetyl-3-O-(1-carboxyvinyl)-D-glucosamine → NADP+ + UDP-N-acetylmuramate  (cytosol)
   Genes: WP_075570640.1

95. UDP-N-acetylmuramoyl-L-alanine synthetase (UAMAS), EC 6.3.2.8
   L-Alanine + ATP + UDP-N-acetylmuramate → ADP + H+ + Phosphate + UDP-N-acetylmuramoyl-L-alanine  (cytosol)
   Genes: WP_075570567.1

96. UDP-N-acetylmuramoyl-L-alanyl-D-glutamate synthetase (UAMAGS), EC 6.3.2.9
   ATP + D-Glutamate + UDP-N-acetylmuramoyl-L-alanine → ADP + H+ + Phosphate + UDP-N-acetylmuramoyl-L-alanyl-D-glutamate  (cytosol)
   Genes: WP_083941843.1

97. UDP-N-acetylmuramoyl-L-alanyl-D-glutamyl-meso-2,6-diaminopimelate synthetase (UAAGDS), EC 6.3.2.13
   Meso-2,6-Diaminoheptanedioate + ATP + UDP-N-acetylmuramoyl-L-alanyl-D-glutamate → ADP + H+ + Phosphate + UDP-N-acetylmuramoyl-L-alanyl-D-gamma-glutamyl-meso-2,6-diaminopimelate  (cytosol)
   Genes: WP_075570571.1

98. Glucose-1-phosphate thymidylyltransferase (G1PTT), EC 2.7.7.24
   DTTP + D-Glucose 1-phosphate + H+ → DTDPglucose + Diphosphate  (cytosol)
   Genes: WP_075570722.1 or WP_075570726.1

99. DTDPglucose 4,6-dehydratase (TDPGDH), EC 4.2.1.46
   DTDPglucose → DTDP-4-dehydro-6-deoxy-D-glucose + H2O  (cytosol)
   Genes: WP_075569054.1 or WP_075570724.1 or WP_075570755.1

100. DTDP-4-dehydrorhamnose 3,5-epimerase (TDPDRE), EC 5.1.3.13
   DTDP-4-dehydro-6-deoxy-D-glucose → DTDP-4-dehydro-6-deoxy-L-mannose  (cytosol)
   Genes: WP_075570721.1

101. DTDP-4-dehydrorhamnose reductase (TDPDRR), EC 1.1.1.133
   DTDP-4-dehydro-6-deoxy-L-mannose + H+ + NADPH → DTDP-L-rhamnose + NADP+  (cytosol)
   Genes: WP_075570723.1

102. UTP-glucose-1-phosphate uridylyltransferase (irreversible) (GALUi), EC 2.7.7.9
   D-Glucose 1-phosphate + H+ + UTP → Diphosphate + UDPglucose  (cytosol)
   Genes: WP_075568714.1

103. UDPglucose 6-dehydrogenase (UDPGD), EC 1.1.1.22
   H2O + 2 NAD+ + UDPglucose → 3 H+ + 2 NADH + UDP-D-glucuronate  (cytosol)
   Genes: WP_075570720.1 or WP_075570740.1

104. Glutamine-fructose-6-phosphate transaminase (GF6PTA), EC 2.6.1.16
   D-Fructose 6-phosphate + L-Glutamine → D-Glucosamine 6-phosphate + L-Glutamate  (cytosol)
   Genes: WP_075570017.1 or WP_075571633.1

105. Phosphoglucosamine mutase (PGAMT), EC 5.4.2.10
   D-Glucosamine 1-phosphate ⇌ D-Glucosamine 6-phosphate  (cytosol)
   Genes: WP_075568546.1 or WP_075568630.1

106. Glutamate racemase (GLUR), EC 5.1.1.3
   D-Glutamate ⇌ L-Glutamate  (cytosol)
   Genes: WP_075569894.1 or WP_075570448.1

107. Myo-inositol 1-phosphatase (MI1PP), EC 3.1.3.25
   H2O + 1D-myo-Inositol 1-phosphate → Myo-Inositol + Phosphate  (cytosol)
   Genes: WP_075568885.1 or WP_075569425.1

108. Undecaprenyl-diphosphatase (UDCPDP)
   H2O + Undecaprenyl diphosphate → H+ + Phosphate + Undecaprenyl phosphate  (cytosol)
   Genes: WP_075570419.1

109. Undecaprenyl phosphate 4-amino-4-deoxy L-arabinose synthase (UPLA4NT)
   Undecaprenyl phosphate + Uridine 5''-diphospho-{beta}-4-deoxy-4-amino-L-arabinose → Undecaprenyl phosphate-4-amino-4-deoxy-L-arabinose + UDP  (cytosol)
   Genes: WP_075569945.1 or WP_083941534.1

110. Undecaprenyl-diphosphatase (periplasm) (UDCPDPex)
   H2O + Undecaprenyl diphosphate → H+ + Phosphate + Undecaprenyl phosphate  (extracellular space)
   Genes: WP_075570419.1

111. UDPgalactopyranose mutase (UDPGALM), EC 5.4.99.9
   UDPgalactose → UDP-D-galacto-1,4-furanose  (cytosol)

112. GDP-mannose phyrophosphatase (GDPMNP), EC 3.6.1.21
   GDP-D-mannose + H2O → GMP + 2 H+ + D-Mannose 1-phosphate  (cytosol)

113. Mannose-1-phosphate guanylyltransferase (GDP) (MAN1PT2), EC 2.7.7.22
   GDP + H+ + D-Mannose 1-phosphate → GDP-D-mannose + Phosphate  (cytosol)
   Genes: WP_075570818.1 or WP_075570987.1